Organism: Mycobacterium dioxanotrophicus. Proteins placed by automatic annotation (unreviewed entries).

Member: assimilatory sulfite reductase (ferredoxin) (EC 1.8.7.1). Genes: BTO20_34325 (A0A1Y0CCG6)
  hydrogen sulfide + 6 oxidized [2Fe-2S]-[ferredoxin] + 3 H2O = sulfite + 6 reduced [2Fe-2S]-[ferredoxin] + 7 H(+) [RHEA:23132]

Pathway: nitrate reduction (assimilation) (nitrogen metabolism) in Mycobacterium dioxanotrophicus.
